Organism: Ehrlichia chaffeensis Arkansas, genome GCF_000013145.1 (Alphaproteobacteria); 8 of 14 orthologous groups of one pathway present.

- GlnS, Glutamyl-tRNA synthetase (COG0008; EC 6.1.1.17): ECH_RS00875 (WP_193327833.1, 445 aa), ECH_RS02525 (WP_006011666.1, 469 aa)
- HemB, Delta-aminolevulinic acid dehydratase (porphobilinogen synthase) (COG0113; EC 4.2.1.24): ECH_RS03410 (WP_006009768.1, 331 aa)
- HemC, Porphobilinogen deaminase (COG0181; EC 2.5.1.61): ECH_RS02930 (WP_006009846.1, 298 aa)
- HemD, Uroporphyrinogen-III synthase (COG1587; EC 4.2.1.75): ECH_RS01990 (WP_006011232.1, 229 aa)
- HemE, Uroporphyrinogen-III decarboxylase (COG0407; EC 4.1.1.37): ECH_RS00160 (WP_011452359.1, 334 aa)
- HemF, Coproporphyrinogen III oxidase, oxygen-dependent (COG0408; EC 1.3.3.3): ECH_RS02475 (WP_011452700.1, 284 aa)
- HemJ, Protoporphyrinogen oxidase HemJ (COG1981; EC 1.3.99.-): ECH_RS00620 (WP_006010616.1, 144 aa)
- HemH, Protoheme ferro-lyase (ferrochelatase) (COG0276; EC 4.99.1.1): ECH_RS01595 (WP_226988432.1, 338 aa)
Not found in this genome: HemA (COG0373), HemL (COG0001), HemN (COG0635), FldA (COG0716), HemY (COG1232), CysG2 (COG1648)

Pathway or system: Heme biosynthesis.
